Lipid metabolism > fatty acid biosynthesis > citrate shuttle
Aquilegia oxysepala, MapMan bin assignment (PLAZA 5.0)

Identifier: 5.1.1
Parent bin: Lipid metabolism > fatty acid biosynthesis
Child terms with annotated genes: Lipid metabolism > fatty acid biosynthesis > citrate shuttle > mitochondrial dicarboxylate transporter (1); Lipid metabolism > fatty acid biosynthesis > citrate shuttle > ATP-dependent citrate lyase heterodimer (2); Lipid metabolism > fatty acid biosynthesis > citrate shuttle > cytosolic NAD-dependent malate dehydrogenase (3); Lipid metabolism > fatty acid biosynthesis > citrate shuttle > cytosolic NADP-dependent malic enzyme (3); Lipid metabolism > fatty acid biosynthesis > citrate shuttle > MPC pyruvate carrier complex (1)

Lipid metabolism > fatty acid biosynthesis > citrate shuttle > mitochondrial dicarboxylate transporter (1):
Aqoxy1G00466

Lipid metabolism > fatty acid biosynthesis > citrate shuttle > ATP-dependent citrate lyase heterodimer (2):
Aqoxy2G02719, Aqoxy3G01074

Lipid metabolism > fatty acid biosynthesis > citrate shuttle > cytosolic NAD-dependent malate dehydrogenase (3):
Aqoxy2G03646, Aqoxy5G03855, Aqoxy5G03856

Lipid metabolism > fatty acid biosynthesis > citrate shuttle > cytosolic NADP-dependent malic enzyme (3):
Aqoxy7G03871, Aqoxy7G03873, Aqoxy7G01426

Lipid metabolism > fatty acid biosynthesis > citrate shuttle > MPC pyruvate carrier complex (1):
Aqoxy1G03173
